# Protein biosynthesis > aminoacyl-tRNA synthetase activities > glutamate-tRNA ligase

Organism: Amborella trichopoda
Source: MapMan bin assignment (PLAZA 5.0)

Genes assigned to this bin (3):
- ATR0605G166
- ATR0796G302
- ATR1136G120

Identifier: 17.2.7
Parent bin: Protein biosynthesis > aminoacyl-tRNA synthetase activities
